Nitrogen metabolism in unclassified Prevotellaceae (metagenomic species pangenome msp_0300)
Subsystem of Gut microbiome atlas model msp_0300, a genome-scale metabolic model of unclassified Prevotellaceae (metagenomic species pangenome msp_0300). It holds 4 reactions.
The model file names no subsystems; reactions are grouped by the subsystem or pathway that their identifiers have in BiGG, VMH, KEGG or MetaCyc, so a group may be only a fragment of its pathway.

reaction | equation | compartment | EC | gene rule | PMID
Carbonic acid hydro-lyase | H+ + H2CO3 <-> H2O + CO2 | cytosol | 4.2.1.1 | - | -
Nitrile aminohydrolase | 2 H2O + R-CN <-> NH3 + Carboxylic acid | cytosol | 3.5.5.1, 3.5.5.2, 3.5.5.5, 3.5.5.7 | - | -
ATP:carbamate phosphotransferase | ADP + Carbamoylphosphate -> ATP + H+ + Carbamate | cytosol | 2.7.2.2 | - | -
reduced ferredoxin:dinitrogen oxidoreductase (ATP-hydrolysing) | 16 H2O + 16 ATP + N2 + 8 Reducedferredoxin <-> 16 ADP + 16 Phosphate + 2 NH3 + 6 H+ + 8 Oxidizedferredoxin + H2 | cytosol | 1.18.6.1 | - | -